Reactions with no subsystem in Crenobacter luteus CN10
Subsystem of EMBL GEMs Crenobacter luteus CN10, a genome-scale metabolic model of Crenobacter luteus CN10. It holds 13 reactions and 9 genes.

reaction | equation | compartment | EC | gene rule | PMID
CYSS2 | O-Acetyl-L-serine + Thiosulfate -> Acetate + S-Sulfo-L-cysteine | cytosol | 2.5.1.47 | WP_066611437.1 | -
SCYSSL | 2 Reduced glutathione + S-Sulfo-L-cysteine <-> L-Cysteine + Oxidized glutathione + H+ + Sulfite | cytosol | - | - | -
Biomass reaction | 0.000215957 10-Formyltetrahydrofolate + 0.497466 L-Alanine + 0.000215957 S-Adenosyl-L-methionine + 0.286451 L-Arginine + 0.233442 L-Asparagine + 0.233442 L-Aspartate + 52.4155 ATP + 0.00504062 Calcium + 0.00504062 Chloride + 0.000557809 Coenzyme A + 9.68419e-05 Co2+ + 0.129292 CTP + 0.000686609 Cu2+ + 0.0886878 L-Cysteine + 0.0253397 DATP + 0.0261638 DCTP + 0.0261638 DGTP + 0.0253397 DTTP + 0.000215957 Flavin adenine dinucleotide oxidized + 0.00650293 Fe2+ + 0.00756142 Fe3+ + 0.254849 L-Glutamine + 0.254849 L-Glutamate + 0.59329 Glycine + 0.208303 GTP + 47.0666 H2O + 0.0917461 L-Histidine + 0.281354 L-Isoleucine + 0.189029 Potassium + 0.436303 L-Leucine + 0.332324 L-Lysine + 0.148832 L-Methionine + 0.00840103 Magnesium + 0.000215957 5,10-Methylenetetrahydrofolate + 0.000669178 Mn2+ + 9.68419e-05 Menaquinol 8 + 0.00177318 Nicotinamide adenine dinucleotide + 0.000432883 Nicotinamide adenine dinucleotide phosphate + 0.179414 L-Phenylalanine + 0.214074 L-Proline + 0.000215957 Pyridoxal 5'-phosphate + 0.000215957 Riboflavin + 0.208977 L-Serine + 0.004201 Sulfate + 0.000215957 5,6,7,8-Tetrahydrofolate + 0.000215957 Thiamine diphosphate + 0.245675 L-Threonine + 0.0550478 L-Tryptophan + 0.133541 L-Tyrosine + 0.0968419 Undecaprenyl-diphospho-N-acetylmuramoyl-(N-acetylglucosamine)-L-ala-D-glu-meso-2,6-diaminopimeloyl-D-ala-D-ala + 0.139553 UTP + 0.409798 L-Valine + 0.000330231 Zinc -> 52.2462 ADP + 52.2462 H+ + 52.242 Phosphate + 0.749462 Diphosphate | cytosol | - | - | -
Cystathionine b synthase | L-Homocysteine + L-Serine -> H2O + L Cystathionine | cytosol | - | - | -
Cystathionine g lyase | H2O + L Cystathionine -> 2-Oxobutanoate + L-Cysteine + Ammonium | cytosol | - | WP_066612068.1 | -
3 hydroxyacyl CoA dehydratase  3 hydroxydodecanoyl CoA | (S)-3-Hydroxydodecanoyl-CoA <-> H2O + Trans Dodec 2 enoyl CoA | cytosol | - | WP_066614804.1 | -
Glutaredoxin reductase | Glutaredoxin (oxidized) + 2 Reduced glutathione -> Glutaredoxin (reduced) + Oxidized glutathione | cytosol | 1.8.4.2 | WP_066613385.1 or WP_066613474.1 | -
3 hydroxyacyl CoA dehydrogenase  acetoacetyl CoA | Acetoacetyl-CoA + H+ + Nicotinamide adenine dinucleotide - reduced <-> Nicotinamide adenine dinucleotide + S 3 Hydroxybutyryl CoA | cytosol | - | WP_066609817.1 | -
3 hydroxyacyl CoA dehydratase  3 hydroxybutanoyl CoA | S 3 Hydroxybutyryl CoA <-> Crotonoyl-CoA + H2O | cytosol | - | WP_066614804.1 | -
3-ketoacyl-CoA thiolase | 3-Oxohexanoyl-CoA + Coenzyme A -> Acetyl-CoA + Butanoyl-CoA | cytosol | 2.3.1.9 | WP_066614197.1 | -
Hydroxymethylglutaryl CoA synthase (ir) | Acetoacetyl-CoA + Acetyl-CoA + H2O -> Coenzyme A + H+ + Hydroxymethylglutaryl CoA | cytosol | 2.3.3.10 | - | -
Phosphoglycerate mutase | 3-Phospho-D-glycerate <-> D-Glycerate 2-phosphate | cytosol | 5.4.2.12 | WP_066610401.1 | -
Succinyldiaminopimelate transaminase | L-Glutamate + N-Succinyl-2-L-amino-6-oxoheptanedioate -> 2-Oxoglutarate + N-Succinyl-LL-2,6-diaminoheptanedioate | cytosol | 2.6.1.17 | WP_066609782.1 | -

Genes: WP_066611437.1, WP_066612068.1, WP_066614804.1, WP_066613385.1, WP_066613474.1, WP_066609817.1, WP_066614197.1, WP_066610401.1, WP_066609782.1